Glycosylphosphatidylinositol-anchor biosynthesis in Cyclopterus lumpus

Class: Glycolipid biosynthesis. Proteins placed by automatic annotation (unreviewed entries).

Member: phosphatidylinositol N-acetylglucosaminyltransferase (EC 2.4.1.198). Genes: piga (A0A8C2WPA8)
  a 1,2-diacyl-sn-glycero-3-phospho-(1D-myo-inositol) + UDP-N-acetyl-alpha-D-glucosamine = a 6-(N-acetyl-alpha-D-glucosaminyl)-1-(1,2-diacyl-sn-glycero-3-phospho)-1D-myo-inositol + UDP + H(+) [RHEA:14789]
Other members. Genes: ENSCLMG00005005811.1 (A0A8C2WXB2), ENSCLMG00005006819.1 (A0A8C2X2I2), ENSCLMG00005009858.1 (A0A8C2XJK4), pigv (A0A8C2XKC0), pigo (A0A8C2XLB6), pigc (A0A8C2XS03), pigx (A0A8C2XSM4), pigp (A0A8C2Z9P5), pigm (A0A8C2ZRH4), ENSCLMG00005016644.1 (A0A8C3A9F4), pigu (A0A8C3AAY5), pigg (A0A8C3ABC9), pigf (A0A8C3ABG6), pigh (A0A8C3ALR1), pigk (A0A8C3B2D2)
